# Protein modification > phosphorylation > TKL protein kinase superfamily > protein kinase (LRR-XI)

Organism: Digitaria exilis
Source: MapMan bin assignment (PLAZA 5.0)

Genes assigned to this bin (40):
Dexi1A01G0000960, Dexi1B01G0000890, Dexi2A01G0002530, Dexi2A01G0003120, Dexi2A01G0020860, Dexi2A01G0027240, Dexi2B01G0002350, Dexi2B01G0002890, Dexi2B01G0019560, Dexi2B01G0025880, Dexi3A01G0012860, Dexi3A01G0014360, Dexi3A01G0036410, Dexi3A01G0036430, Dexi3B01G0013140, Dexi3B01G0014590, Dexi3B01G0038340, Dexi3B01G0038360, Dexi4A01G0016170, Dexi4A01G0023570, Dexi4B01G0015950, Dexi4B01G0022990, Dexi5A01G0000290, Dexi5B01G0000280, Dexi5B01G0005320,
Dexi6A01G0017050, Dexi6B01G0015710, Dexi7A01G0009600, Dexi7B01G0001420, Dexi7B01G0010490, Dexi8A01G0008020, Dexi8A01G0008060, Dexi8B01G0006930, Dexi8B01G0006960, Dexi9A01G0042150, Dexi9A01G0047280, Dexi9B01G0041290, Dexi9B01G0046680, DexiUA01G0020740, DexiUA01G0020990

Identifier: 18.4.1.11
Parent bin: Protein modification > phosphorylation > TKL protein kinase superfamily
